1852372.3 (emmamglass/ProbioticsAndWomensHealth): Histidine metabolism
Organism: Varibaculum massiliense
11 reactions and 12 genes.
The model file names no subsystems; reactions are grouped by the subsystem or pathway that their identifiers have in BiGG, VMH, KEGG or MetaCyc, so a group may be only a fragment of its pathway.
Gene identifiers with a prefix, such as css:Cst_c21730, appear to be sequence matches in KEGG and can belong to other species.

- Imidazole acetaldehyde + H2O + NAD <=> 4-Imidazoleacetate + NADH + 2 H+ in the cytosol. Imidazole acetaldehyde:NAD+ oxidoreductase (EC 1.2.1.3), encoded by css:Cst_c21730.
- ATP + PRPP => PPi + H+ + Phosphoribosyl-ATP in the cytosol. Phosphoribosyladenosine Triphosphate:Pyrophosphate Phosphoribosyltransferase (EC 2.4.2.17), encoded by air:NCTC12972_00828.
- Phosphoribosyl-ATP + H2O => PPi + 2 H+ + Phosphoribosyl-AMP in the cytosol. Phosphoribosyl-Atp Pyrophosphatase (EC 3.6.1.31), encoded by mfol:DXT68_08370.
- Phosphoribosyl-AMP + H2O <=> phosphoribosylformiminoaicar-phosphate in the cytosol. 1-(5-phospho-D-ribosyl)-AMP 1,6-hydrolase (EC 3.5.4.19), encoded by bbp:BBPR_1060.
- phosphoribosylformiminoaicar-phosphate <=> phosphoribulosylformimino-AICAR-phosphate in the cytosol. 1-(5-Phosphoribosyl)-5-[(5-Phosphoribosylamino)Methylideneamino]Imidazole-4-Carboxamide Ketol-Isomerase (EC 5.3.1.16), encoded by mta:Moth_2032.
- L-Glutamine + phosphoribulosylformimino-AICAR-phosphate => D-erythro-imidazol-glycerol-phosphate + L-Glutamate + H+ + AICAR in the cytosol. GLUTAMIDOTRANS-RXN (EC 2.4.2.-, 4.1.3.-, 4.3.2.10), encoded by bcv:Bcav_2235 or mlv:CVS47_01083.
- imidazole acetol-phosphate + L-Glutamate <=> 2-Oxoglutarate + L-histidinol-phosphate in the cytosol. 5-Amino-2-oxopentanoate:2-oxoglutarate aminotransferase (EC 2.6.1.9), encoded by iva:Isova_0244 or actc:CHIBA101_1012.
- L-histidinol-phosphate + H2O => Phosphate + L-Histidinol in the cytosol. HISTIDPHOS-RXN (EC 3.1.3.15), encoded by oek:FFI11_017845.
- NAD + L-Histidinol <=> NADH + H+ + L-Histidinal in the cytosol. Histidinol dehydrogenase (EC 1.1.1.23), encoded by ard:AXF14_09240.
- L-Histidinal + H2O + NAD <=> L-Histidine + NADH + 2 H+ in the cytosol. Histidinal dehydrogenase (EC 1.1.1.23), encoded by ard:AXF14_09240.
- D-erythro-imidazol-glycerol-phosphate => H2O + imidazole acetol-phosphate in the cytosol. D-erythro-1-(Imidazol-4-yl)glycerol 3-phosphate hydro-lyase (EC 4.2.1.19), encoded by actt:DDD63_05610.